L-isoleucine biosynthesis in Mycobacterium pseudokansasii

Class: Amino-acid biosynthesis. Proteins placed by automatic annotation (unreviewed entries).

Sub-pathway: 2-oxobutanoate from L-threonine
Step 1 of 1: threonine ammonia-lyase (EC 4.3.1.19). Genes: tdcB (LAUMK142_03551, A0A498QR16), ilvA (LAUMK142_02591, A0A498QTL3)
  L-threonine = 2-oxobutanoate + NH4(+) [RHEA:22108]

Sub-pathway: L-isoleucine from 2-oxobutanoate
Step 1 of 4: acetolactate synthase (EC 2.2.1.6). Genes: alsS_1 (LAUMK142_00350, A0A498QJL1), ilvG_1 (LAUMK142_01022, A0A498QNI8), ilvH (LAUMK142_01744, A0A498QPQ0), ilvB1 (LAUMK142_01743, A0A498QR34), xsc (LAUMK142_02156, A0A498QRE0), ilvG_2 (LAUMK142_02916, A0A498QRJ9), alsS_2 (LAUMK142_03418, A0A498QTF1), ilvX (LAUMK142_05136, A0A498R125)
  2 pyruvate + H(+) = (2S)-2-acetolactate + CO2 [RHEA:25249]
Step 2 of 4: ketol-acid reductoisomerase (NADP(+)) (EC 1.1.1.86); ketol-acid reductoisomerase [NAD(P)(+)] (EC 1.1.1.383). Genes: ilvC (LAUMK142_01745, A0A498QQN8)
  (2R)-2,3-dihydroxy-3-methylbutanoate + NADP(+) = (2S)-2-acetolactate + NADPH + H(+) [RHEA:22068]
  (2R,3R)-2,3-dihydroxy-3-methylpentanoate + NADP(+) = (S)-2-ethyl-2-hydroxy-3-oxobutanoate + NADPH + H(+) [RHEA:13493]
Step 3 of 4: dihydroxy-acid dehydratase (EC 4.2.1.9). Genes: ilvD (LAUMK142_00283, A0A498QKB9)
  (2R,3R)-2,3-dihydroxy-3-methylpentanoate = (S)-3-methyl-2-oxopentanoate + H2O [RHEA:27694]
  (2R)-2,3-dihydroxy-3-methylbutanoate = 3-methyl-2-oxobutanoate + H2O [RHEA:24809]
Step 4 of 4: branched-chain-amino-acid transaminase (EC 2.6.1.42). Genes: ilvE (LAUMK142_03405, A0A498QW01)
  L-isoleucine + 2-oxoglutarate = (S)-3-methyl-2-oxopentanoate + L-glutamate [RHEA:24801]
  L-valine + 2-oxoglutarate = 3-methyl-2-oxobutanoate + L-glutamate [RHEA:24813]
  L-leucine + 2-oxoglutarate = 4-methyl-2-oxopentanoate + L-glutamate [RHEA:18321]
